CDP-diacylglycerol biosynthesis in Planobispora longispora

Class: Phospholipid metabolism. Proteins placed by automatic annotation (unreviewed entries).

Sub-pathway: CDP-diacylglycerol from sn-glycerol 3-phosphate
Step 3 of 3: phosphatidate cytidylyltransferase (EC 2.7.7.41). Genes: Plo01_13840 (A0A8J3RHL1)
  a 1,2-diacyl-sn-glycero-3-phosphate + CTP + H(+) = a CDP-1,2-diacyl-sn-glycerol + diphosphate [RHEA:16229]
